MapMan bin: Solute transport > carrier-mediated transport > MFS superfamily > iron-regulated metal cation transporter (FPN)
Species: Oryza sativa ssp. indica
Database: MapMan bin assignment (PLAZA 5.0)
Identifier: 24.2.2.13
Parent bin: Solute transport > carrier-mediated transport > MFS superfamily

Genes assigned to this bin (3):
- OsR498G0612764700.01
- OsR498G1221882000.01
- OsR498G0509671400.01
